Porphyrin and chlorophyll metabolism in unclassified Lachnospiraceae (metagenomic species pangenome msp_0514)
Subsystem of Gut microbiome atlas model msp_0514, a genome-scale metabolic model of unclassified Lachnospiraceae (metagenomic species pangenome msp_0514). It holds 18 reactions.
The model file names no subsystems; reactions are grouped by the subsystem or pathway that their identifiers have in BiGG, VMH, KEGG or MetaCyc, so a group may be only a fragment of its pathway.

1. 5-Aminolevulinate hydro-lyase(adding 5-aminolevulinate and, EC 4.2.1.24
   2 5-Aminolevulinate -> 2 H2O + H+ + Porphobilinogen  (cytosol)

2. Porphobilinogen ammonia-lyase (polymerizing), EC 2.5.1.61, 4.3.1.8
   H2O + 4 Porphobilinogen -> 4 NH3 + Hydroxymethylbilane  (cytosol)

3. Hydroxymethylbilane hydro-lyase(cyclizing), EC 4.2.1.75
   Hydroxymethylbilane <-> H2O + UroporphyrinogenIII  (cytosol)

4. Uroporphyrinogen-III carboxy-lyase, EC 4.1.1.37
   4 H+ + UroporphyrinogenIII <-> 4 CO2 + CoproporphyrinogenIII  (cytosol)

5. coproporphyrinogen-III:S-adenosyl-L-methionine, EC 1.3.99.22
   2 S-Adenosyl-L-methionine + CoproporphyrinogenIII <-> 2 CO2 + 2 L-Methionine + ProtoporphyrinogenIX + 2 5'-Deoxyadenosine  (cytosol)

6. Protoporphyrin ferro-lyase, EC 4.99.1.1
   Protoporphyrin + Fe2+ -> Heme + 2 H+  (cytosol)

7. (S)-4-Amino-5-oxopentanoate 4,5-aminomutase, EC 5.4.3.8
   5-Aminolevulinate <-> L-Glutamate1-semialdehyde  (cytosol)

8. L-glutamate-semialdehyde: NADP+, EC 1.2.1.70
   NADPH + H+ + L-Glutamyl-tRNA-Glu <-> NADP + L-Glutamate1-semialdehyde + tRNA-Glu  (cytosol)

9. L-Glutamate:tRNA(Glu) ligase (AMP-forming), EC 6.1.1.17, 6.1.1.24
   ATP + L-Glutamate + H+ + tRNA-Glu -> PPi + AMP + L-Glutamyl-tRNA-Glu  (cytosol)

10. Mg-protoporphyrin IX magnesium-lyase, EC 6.6.1.1
   H2O + ATP + Mg + Protoporphyrin <-> ADP + Phosphate + 3 H+ + Mg-protoporphyrin IX  (cytosol)

11. Nicotinate-nucleotide:dimethylbenzimidazole, EC 2.4.2.21
   Nicotinate ribonucleotide + Dimethylbenzimidazole <-> H+ + Niacin + alpha-Ribazole 5'-phosphate  (cytosol)

12. alpha-ribazole 5-phosphate phosphatase, EC 3.1.3.73
   H2O + alpha-Ribazole 5'-phosphate -> Phosphate + H+ + alpha-Ribazole  (cytosol)

13. Adenosylcobalamin 5'-phosphate synthase, EC 2.7.8.26
   alpha-Ribazole + Adenosylcobinamide-GDP <-> GMP + Calomide  (cytosol)

14. cob(I)alamin adenosyltransferase, EC 2.5.1.17
   ATP + Cbl <-> Calomide + Triphosphate  (cytosol)

15. ATP:cob(I)yrinic acid-a,c-diamide Cobeta-adenosyltransferase, EC 2.5.1.17
   Triphosphate + Adenosyl cobyrinate diamide -> ATP + Cob(I)yrinate diamide  (cytosol)

16. ATP:cobinamide Cobeta-adenosyltransferase, EC 2.5.1.17
   Triphosphate + Adenosyl cobinamide -> ATP + Cobinamide  (cytosol)

17. Uroporphyrinogen I carboxy-lyase, EC 4.1.1.37
   4 H+ + UroporphyrinogenI <-> 4 CO2 + CoproporphyrinogenI  (cytosol)

18. rxn07587, EC 2.1.1.195
   S-Adenosyl-homocysteine + H+ + Cobalt-precorrin 6 -> S-Adenosyl-L-methionine + Cobalt-precorrin 5B  (cytosol)